Lipopolysaccharide biosynthesis in Litorimonas taeanensis

Class: Bacterial outer membrane biogenesis. Proteins placed by automatic annotation (unreviewed entries).

Member: 3-deoxy-8-phosphooctulonate synthase (EC 2.5.1.55). Genes: DES40_2003 (A0A420WDU6)
  D-arabinose 5-phosphate + phosphoenolpyruvate + H2O = 3-deoxy-alpha-D-manno-2-octulosonate-8-phosphate + phosphate [RHEA:14053]
